Osmoregulated periplasmic glucan (OPG) biosynthesis in Paracoccus haematequi

Class: Glycan metabolism. Proteins placed by automatic annotation (unreviewed entries).

Other members. Genes: mdoG_1 (PARHAE_01225, A0A3S4GMA9), mdoG_2 (PARHAE_03678, A0A447ISI0)
